EMBL GEMs Neptunomonas japonica DSM 18939: Lysine biosynthesis
Organism: Neptunomonas japonica DSM 18939
3 reactions and 2 genes.
The model file names no subsystems; reactions are grouped by the subsystem or pathway that their identifiers have in BiGG, VMH, KEGG or MetaCyc, so a group may be only a fragment of its pathway.

- Acetyl-CoA + H2O + 2,3,4,5-Tetrahydrodipicolinate -> CoA + N-Acetyl-L-2-amino-6-oxopimelate in the cytosol. L-2,3,4,5-tetrahydrodipicolinate N2-acetyltransferase (EC 2.3.1.89), encoded by WP_028471232.1.
- L-Glutamate + N-Acetyl-L-2-amino-6-oxopimelate <-> 2-Oxoglutarate + N6-Acetyl-LL-2,6-diaminoheptanedioate in the cytosol. E N-acetyl-L,L-diaminopimelate aminotransferase (EC 2.6.1.-), encoded by WP_028471439.1.
- H2O + N6-Acetyl-LL-2,6-diaminoheptanedioate <-> LL-2,6-Diaminoheptanedioate + Acetate in the cytosol. N-acetyl-L,L-diaminopimelate deacetylase (EC 3.5.1.47), no gene assigned.